Organism: Candidatus Brocadia sapporoensis. Proteins placed by automatic annotation (unreviewed entries).

Sub-pathway: L-homocysteine from S-adenosyl-L-homocysteine
Step 1 of 1: adenosylhomocysteinase (EC 3.13.2.1). Genes: ahcY (BIY37_00930, A0A1V6M3I3)
  S-adenosyl-L-homocysteine + H2O = L-homocysteine + adenosine [RHEA:21708]

Pathway: L-homocysteine biosynthesis (amino-acid biosynthesis) in Candidatus Brocadia sapporoensis.
